# Lipopolysaccharide biosynthesis - Heyndrickxia oleronia
KEGG pathway bou00540
Organism: Heyndrickxia oleronia (Prokaryotes > Bacteria > Bacilli > Heyndrickxia)
Genes are placed on KEGG's reference pathway by orthology. The organism may not use every step.
Class: Metabolism > Glycan biosynthesis and metabolism

[Reactions]
  D-Arabinose 5-phosphate => 3-Deoxy-D-manno-octulosonate 8-phosphate. 3-Deoxy-D-manno-octulosonate 8-phosphate + Orthophosphate <=> Phosphoenolpyruvate + D-Arabinose 5-phosphate + H2O (R03254, EC 2.5.1.55). Catalysed by 2-dehydro-3-deoxyphosphooctonate aldolase (KDO 8-P synthase): kdsA (I5818_12830).
  3-Deoxy-D-manno-octulosonate 8-phosphate => 3-Deoxy-D-manno-octulosonate. 3-Deoxy-D-manno-octulosonate 8-phosphate + H2O <=> 3-Deoxy-D-manno-octulosonate + Orthophosphate (R03350, EC 3.1.3.45). Catalysed by 3-deoxy-D-manno-octulosonate 8-phosphate phosphatase (KDO 8-P phosphatase): I5818_12820.
  D-Arabinose 5-phosphate <=> D-Ribulose 5-phosphate (R01530, EC 5.3.1.13). Catalysed by arabinose-5-phosphate isomerase: I5818_12825.
